Pathway: Ribosome biogenesis in eukaryotes - Thunnus thynnus (Atlantic bluefin tuna)
KEGG pathway tty03008
Organism: Thunnus thynnus (Atlantic bluefin tuna) (Eukaryotes > Animals > Fishes > other Teleostei)
Genes are placed on KEGG's reference pathway by orthology. The organism may not use every step.
Class: Genetic Information Processing > Translation

Genes
  pop1 (137191918): ribonuclease P/MRP protein subunit POP1 [K01164; EC 3.1.26.5]
  137179149: 5.8S ribosomal RNA [K01986]
  137191592: casein kinase II subunit beta [K03115]
  csnk2b (137198695): casein kinase II subunit beta [K03115]
  eif6 (137180900): translation initiation factor 6 [K03264]
  pop5 (137192988): ribonuclease P/MRP protein subunit POP5 [K03537; EC 3.1.26.5]
  pop4 (137187930): ribonuclease P protein subunit POP4 [K03538; EC 3.1.26.5]
  drosha (137173683): ribonuclease III [K03685; EC 3.1.26.3]
  gtpbp4 (137194629): nucleolar GTP-binding protein [K06943]
  riok1 (137194845): RIO kinase 1 [K07178; EC 2.7.11.1]
  riok2 (137196049): RIO kinase 2 [K07179; EC 2.7.11.1]
  nmd3 (137186174): 60S ribosomal export protein NMD3 [K07562]
  rcl1 (137170458): RNA 3'-terminal phosphate cyclase-like protein [K11108]
  nhp2 (137196188): H/ACA ribonucleoprotein complex subunit 2 [K11129]
  dkc1 (137199368): H/ACA ribonucleoprotein complex subunit 4 [K11131; EC 5.4.99.-]
  nob1 (137181272): RNA-binding protein NOB1 [K11883]
  xrn1 (137193669): 5'-3' exoribonuclease 1 [K12618; EC 3.1.13.-]
  xrn2 (137168939): 5'-3' exoribonuclease 2 [K12619; EC 3.1.13.-]
  137172215: U4/U6 small nuclear ribonucleoprotein SNU13 [K12845]
  rexo2 (137195113): oligoribonuclease [K13288; EC 3.1.-.-]
  nxf1a (137189557): nuclear RNA export factor [K14284]
  nxt2 (137189103): NTF2-related export protein 1/2 [K14285]
  xpo1a (137180270): exportin-1 [K14290]
  xpo1b (137196647): exportin-1 [K14290]
  137183836: ribonuclease P protein subunit p25-like protein [K14525; EC 3.1.26.5]
  pop7 (137173985): ribonuclease P/MRP protein subunit RPP20 [K14527; EC 3.1.26.5]
  137174255: ribonuclease P/MRP protein subunit RPP20 [K14527; EC 3.1.26.5]
  rpp40 (137194847): ribonucleases P/MRP protein subunit RPP40 [K14530; EC 3.1.26.5]
  efl1 (137188128): ribosome assembly protein 1 [K14536; EC 3.6.5.-]
  gnl2 (137191092): nuclear GTP-binding protein [K14537]
  gnl3 (137181782): nuclear GTP-binding protein [K14538]
  gnl3l (137182010): nuclear GTP-binding protein [K14538]
  lsg1 (137187696): large subunit GTPase 1 [K14539; EC 3.6.1.-]
  nol6 (137195406): U3 small nucleolar RNA-associated protein 22 [K14544]
  rrp7a (137168540): ribosomal RNA-processing protein 7 [K14545]
  wdr43 (137199436): U3 small nucleolar RNA-associated protein 5 [K14546]
  utp4 (137182489): U3 small nucleolar RNA-associated protein 4 [K14548]
  utp15 (137200094): U3 small nucleolar RNA-associated protein 15 [K14549]
  wdr75 (137192362): NET1-associated nuclear protein 1 (U3 small nucleolar RNA-associated protein 17) [K14552]
  utp18 (137168375): U3 small nucleolar RNA-associated protein 18 [K14553]
  wdr36 (137170617): U3 small nucleolar RNA-associated protein 21 [K14554]
  tbl3 (137167939): U3 small nucleolar RNA-associated protein 13 [K14555]
  wdr3 (137193106): U3 small nucleolar RNA-associated protein 12 [K14556]
  mphosph10 (137181461): U3 small nucleolar RNA-associated protein MPP10 [K14559]
  imp3 (137193914): U3 small nucleolar ribonucleoprotein protein IMP3 [K14560]
  imp4 (137191343): U3 small nucleolar ribonucleoprotein protein IMP4 [K14561]
  fbl (137192015): rRNA 2'-O-methyltransferase fibrillarin [K14563; EC 2.1.1.-]
  nop56 (137181875): nucleolar protein 56 [K14564]
  nop58 (137177346): nucleolar protein 58 [K14565]
  fcf1 (137200468): U3 small nucleolar RNA-associated protein 24 [K14566]
  bms1 (137171805): ribosome biogenesis protein BMS1 [K14569]
  137180059: RNA exonuclease [K14570; EC 3.1.-.-]
  rexo1 (137187541): RNA exonuclease [K14570; EC 3.1.-.-]
  nvl (137196559): ribosome biogenesis ATPase [K14571]
  mdn1 (137169452): midasin [K14572]
  rbm28 (137182945): nucleolar protein 4 [K14573]
  sbds (137186429): ribosome maturation protein SDO1 [K14574]
  afg2a (137189862): ATPase family gene 2 protein homolog A [K14575]
  ak6 (137190422): adenylate kinase [K18532; EC 2.7.4.3]
